Organism: Yoonia ponticola. Proteins placed by automatic annotation (unreviewed entries).

Member: tRNA (guanine(46)-N(7))-methyltransferase (EC 2.1.1.33). Genes: trmB (FHS72_003380, A0A7W9BNM9)
  guanosine(46) in tRNA + S-adenosyl-L-methionine = N(7)-methylguanosine(46) in tRNA + S-adenosyl-L-homocysteine [RHEA:42708]

Pathway: N(7)-methylguanine-tRNA biosynthesis (trna modification) in Yoonia ponticola.
